Pathway: Purine metabolism - Yersinia mollaretii
KEGG pathway ymo00230
Organism: Yersinia mollaretii (Prokaryotes > Bacteria > Enterobacteria > Yersinia)
Derived from the reference map by orthology, which does not show that the pathway is active here.
Class: Metabolism > Nucleotide metabolism

## De novo purine biosynthesis, PRPP + glutamine => IMP (module M00048, complete in this genome)
1. 5-Phospho-alpha-D-ribose 1-diphosphate + L-Glutamine => 5-Phosphoribosylamine. 5-Phosphoribosylamine + Diphosphate + L-Glutamate <=> L-Glutamine + 5-Phospho-alpha-D-ribose 1-diphosphate + H2O (R01072, EC 2.4.2.14). Catalysed by amidophosphoribosyltransferase: purF (HRD69_12270).
2. 5-Phosphoribosylamine => 5'-Phosphoribosylglycinamide. ATP + 5-Phosphoribosylamine + Glycine <=> ADP + Orthophosphate + 5'-Phosphoribosylglycinamide (R04144, EC 6.3.4.13). Catalysed by phosphoribosylamine---glycine ligase: purD (HRD69_03620).
3. 5'-Phosphoribosylglycinamide => 5'-Phosphoribosyl-N-formylglycinamide. 10-Formyltetrahydrofolate + 5'-Phosphoribosylglycinamide <=> Tetrahydrofolate + 5'-Phosphoribosyl-N-formylglycinamide (R04325, EC 2.1.2.2). Catalysed by phosphoribosylglycinamide formyltransferase 1: purN (HRD69_19490). Alternatively: Formate + ATP + 5'-Phosphoribosylglycinamide <=> ADP + Orthophosphate + 5'-Phosphoribosyl-N-formylglycinamide (R06974, EC 6.3.1.21). Catalysed by phosphoribosylglycinamide formyltransferase 2: purT (HRD69_14410).
4. 5'-Phosphoribosyl-N-formylglycinamide => 2-(Formamido)-N1-(5'-phosphoribosyl)acetamidine. ATP + 5'-Phosphoribosyl-N-formylglycinamide + L-Glutamine + H2O <=> ADP + Orthophosphate + 2-(Formamido)-N1-(5'-phosphoribosyl)acetamidine + L-Glutamate (R04463, EC 6.3.5.3). Catalysed by phosphoribosylformylglycinamidine synthase: purL (HRD69_20090).
5. 2-(Formamido)-N1-(5'-phosphoribosyl)acetamidine => Aminoimidazole ribotide. ATP + 2-(Formamido)-N1-(5'-phosphoribosyl)acetamidine <=> ADP + Orthophosphate + Aminoimidazole ribotide (R04208, EC 6.3.3.1). Catalysed by phosphoribosylformylglycinamidine cyclo-ligase: purM (HRD69_19485).
6. Aminoimidazole ribotide => 5-Carboxyamino-1-(5-phospho-D-ribosyl)imidazole. ATP + Aminoimidazole ribotide + HCO3- <=> ADP + Orthophosphate + 5-Carboxyamino-1-(5-phospho-D-ribosyl)imidazole (R07404, EC 6.3.4.18). Catalysed by 5-(carboxyamino)imidazole ribonucleotide synthase: purK (HRD69_11110).
7. 5-Carboxyamino-1-(5-phospho-D-ribosyl)imidazole <=> 1-(5-Phospho-D-ribosyl)-5-amino-4-imidazolecarboxylate (R07405, EC 5.4.99.18). Catalysed by 5-(carboxyamino)imidazole ribonucleotide mutase: purE (HRD69_11115).
8. 1-(5-Phospho-D-ribosyl)-5-amino-4-imidazolecarboxylate <=> 1-(5'-Phosphoribosyl)-5-amino-4-(N-succinocarboxamide)-imidazole. ATP + 1-(5-Phospho-D-ribosyl)-5-amino-4-imidazolecarboxylate + L-Aspartate <=> ADP + Orthophosphate + 1-(5'-Phosphoribosyl)-5-amino-4-(N-succinocarboxamide)-imidazole (R04591, EC 6.3.2.6). Catalysed by phosphoribosylaminoimidazole-succinocarboxamide synthase: purC (HRD69_19430).
9. 1-(5'-Phosphoribosyl)-5-amino-4-(N-succinocarboxamide)-imidazole <=> 1-(5'-Phosphoribosyl)-5-amino-4-imidazolecarboxamide. 1-(5'-Phosphoribosyl)-5-amino-4-(N-succinocarboxamide)-imidazole <=> Fumarate + 1-(5'-Phosphoribosyl)-5-amino-4-imidazolecarboxamide (R04559, EC 4.3.2.2). Catalysed by adenylosuccinate lyase: purB (HRD69_17160).
10. 1-(5'-Phosphoribosyl)-5-amino-4-imidazolecarboxamide => 1-(5'-Phosphoribosyl)-5-formamido-4-imidazolecarboxamide. 10-Formyltetrahydrofolate + 1-(5'-Phosphoribosyl)-5-amino-4-imidazolecarboxamide <=> Tetrahydrofolate + 1-(5'-Phosphoribosyl)-5-formamido-4-imidazolecarboxamide (R04560, EC 2.1.2.3). Catalysed by phosphoribosylaminoimidazolecarboxamide formyltransferase / IMP cyclohydrolase: purH (HRD69_03615).
11. 1-(5'-Phosphoribosyl)-5-formamido-4-imidazolecarboxamide <=> IMP. IMP + H2O <=> 1-(5'-Phosphoribosyl)-5-formamido-4-imidazolecarboxamide (R01127, EC 3.5.4.10). Catalysed by phosphoribosylaminoimidazolecarboxamide formyltransferase / IMP cyclohydrolase: purH.

## Guanine ribonucleotide biosynthesis, IMP => GDP,GTP (module M00050, complete in this genome)
1. IMP => Xanthosine 5'-phosphate. IMP + NAD+ + H2O <=> Xanthosine 5'-phosphate + NADH + H+ (R01130, EC 1.1.1.205). Catalysed by IMP dehydrogenase: guaB (HRD69_19850).
2. Xanthosine 5'-phosphate => GMP. ATP + Xanthosine 5'-phosphate + Ammonia <=> AMP + Diphosphate + GMP (R01230, EC 6.3.5.2). Catalysed by GMP synthase (glutamine-hydrolysing): guaA (HRD69_19845). Alternatively: ATP + Xanthosine 5'-phosphate + L-Glutamine + H2O <=> AMP + Diphosphate + GMP + L-Glutamate (R01231, EC 6.3.5.2). Catalysed by GMP synthase (glutamine-hydrolysing): guaA.
3. GMP <=> GDP. ATP + GMP <=> ADP + GDP (R00332, EC 2.7.4.8). Catalysed by guanylate kinase: gmk (HRD69_05150).
4. GDP <=> GTP. ATP + GDP <=> ADP + GTP (R00330, EC 2.7.4.6). Catalysed by nucleoside-diphosphate kinase: ndk (HRD69_19910).

## Adenine ribonucleotide biosynthesis, IMP => ADP,ATP (module M00049, complete in this genome)
1. IMP => N6-(1,2-Dicarboxyethyl)-AMP. GTP + IMP + L-Aspartate <=> GDP + Orthophosphate + N6-(1,2-Dicarboxyethyl)-AMP (R01135, EC 6.3.4.4). Catalysed by adenylosuccinate synthase: HRD69_07780.
2. N6-(1,2-Dicarboxyethyl)-AMP => AMP. N6-(1,2-Dicarboxyethyl)-AMP <=> Fumarate + AMP (R01083, EC 4.3.2.2). Catalysed by adenylosuccinate lyase: purB.
3. AMP <=> ADP. ATP + AMP <=> 2 ADP (R00127, EC 2.7.4.3). Catalysed by adenylate kinase: adk (HRD69_10840).
4. ADP <=> ATP. ATP + NDP <=> ADP + Nucleoside triphosphate (R00331, EC 2.7.4.6). Catalysed by nucleoside-diphosphate kinase: ndk.

## Deoxyribonucleotide biosynthesis, ADP/GDP/CDP/UDP => dATP/dGTP/dCTP/dUTP (module M00053, complete in this genome)
1. ADP => dADP. dADP + Thioredoxin disulfide + H2O <=> Thioredoxin + ADP (R02017, EC 1.17.4.1). Catalysed by ribonucleoside-diphosphate reductase alpha chain: nrdE (HRD69_00105), nrdA (HRD69_12060); ribonucleoside-diphosphate reductase beta chain: nrdF (HRD69_00110), nrdB (HRD69_12055).
2. dADP <=> dATP. ATP + dADP <=> ADP + dATP (R01137, EC 2.7.4.6). Catalysed by nucleoside-diphosphate kinase: ndk.
3. New starting compound: GDP => dGDP. dGDP + Thioredoxin disulfide + H2O <=> GDP + Thioredoxin (R02019, EC 1.17.4.1). Catalysed by ribonucleoside-diphosphate reductase alpha chain: nrdE, nrdA; ribonucleoside-diphosphate reductase beta chain: nrdF, nrdB.
4. dGDP <=> dGTP. ATP + dGDP <=> ADP + dGTP (R01857, EC 2.7.4.6). Catalysed by nucleoside-diphosphate kinase: ndk.
5. New starting compound: CDP => dCDP. dCDP + Thioredoxin disulfide + H2O <=> Thioredoxin + CDP (R02024, EC 1.17.4.1). Catalysed by ribonucleoside-diphosphate reductase alpha chain: nrdE, nrdA; ribonucleoside-diphosphate reductase beta chain: nrdF, nrdB.
6. dCDP => dCTP. ATP + dCDP <=> ADP + dCTP (R02326, EC 2.7.4.6). Catalysed by nucleoside-diphosphate kinase: ndk.
7. New starting compound: UDP => dUDP. dUDP + Thioredoxin disulfide + H2O <=> Thioredoxin + UDP (R02018, EC 1.17.4.1). Catalysed by ribonucleoside-diphosphate reductase alpha chain: nrdE, nrdA; ribonucleoside-diphosphate reductase beta chain: nrdF, nrdB.
8. dUDP => dUTP. ATP + dUDP <=> ADP + dUTP (R02331, EC 2.7.4.6). Catalysed by nucleoside-diphosphate kinase: ndk.

## Adenine ribonucleotide degradation, AMP => Urate (module M00958, partly present)
1. AMP => IMP. Reaction R00181. No gene is listed for this step.
2. IMP => Inosine. IMP + H2O <=> Inosine + Orthophosphate (R01126, EC 3.1.3.5, 3.1.3.-). Catalysed by 5'-nucleotidase: HRD69_11395; 5'/3'-nucleotidase: surE (HRD69_09635); 5'-nucleotidase / UDP-sugar diphosphatase: HRD69_11045; GMP/IMP 5'-nucleotidase: yrfG (HRD69_06550).
3. From the substrate of step 1: AMP => Adenosine. AMP + H2O <=> Adenosine + Orthophosphate (R00183, EC 3.1.3.5). Catalysed by 5'-nucleotidase: HRD69_11395; 5'/3'-nucleotidase: surE; 5'-nucleotidase / UDP-sugar diphosphatase: HRD69_11045.
4. Adenosine => Inosine. Adenosine + H2O <=> Inosine + Ammonia (R01560, EC 3.5.4.4). Catalysed by adenosine deaminase: add (HRD69_15550); purine-nucleoside/S-methyl-5'-thioadenosine phosphorylase / adenosine deaminase: pgeF (HRD69_10105).
5. Inosine <=> Hypoxanthine. Inosine + Orthophosphate <=> Hypoxanthine + alpha-D-Ribose 1-phosphate (R01863, EC 2.4.2.1). Catalysed by purine-nucleoside phosphorylase: xapA (HRD69_13295); purine-nucleoside phosphorylase: deoD (HRD69_08635); purine-nucleoside/S-methyl-5'-thioadenosine phosphorylase / adenosine deaminase: pgeF; purine/pyrimidine-nucleoside phosphorylase: ppnP (HRD69_10395).
6. Hypoxanthine => Xanthine. Reaction R01768 or R01769. No gene is listed for this step.
7. Xanthine => Urate. Reaction R02103 or R02107. No gene is listed for this step.

## Guanine ribonucleotide degradation, GMP => Urate (module M00959, partly present)
1. GMP => Guanosine. GMP + H2O <=> Guanosine + Orthophosphate (R01227, EC 3.1.3.5, 3.1.3.-). Catalysed by 5'-nucleotidase: HRD69_11395; 5'/3'-nucleotidase: surE; 5'-nucleotidase / UDP-sugar diphosphatase: HRD69_11045; GMP/IMP 5'-nucleotidase: yrfG.
2. Guanosine <=> Guanine. Guanosine + Orthophosphate <=> Guanine + alpha-D-Ribose 1-phosphate (R02147, EC 2.4.2.1). Catalysed by purine-nucleoside phosphorylase: xapA; purine-nucleoside phosphorylase: deoD; purine-nucleoside/S-methyl-5'-thioadenosine phosphorylase / adenosine deaminase: pgeF; purine/pyrimidine-nucleoside phosphorylase: ppnP.
3. Guanine => Xanthine. Reaction R01676. No gene is listed for this step.
4. Xanthine => Urate. Reaction R02103 or R02107. No gene is listed for this step.

## Further reactions
D-Ribose 5-phosphate => 5-Phospho-alpha-D-ribose 1-diphosphate. ATP + D-Ribose 5-phosphate <=> AMP + 5-Phospho-alpha-D-ribose 1-diphosphate (R01049, EC 2.7.6.1). Catalysed by ribose-phosphate pyrophosphokinase: prs (HRD69_16770).
1-(5'-Phosphoribosyl)-5-amino-4-imidazolecarboxamide <=> 5-Amino-4-imidazolecarboxyamide. 1-(5'-Phosphoribosyl)-5-amino-4-imidazolecarboxamide + Diphosphate <=> 5-Amino-4-imidazolecarboxyamide + 5-Phospho-alpha-D-ribose 1-diphosphate (R04378, EC 2.4.2.7). Catalysed by adenine phosphoribosyltransferase: apt (HRD69_10815).
AMP => Adenine. AMP + H2O <=> Adenine + D-Ribose 5-phosphate (R00182, EC 3.2.2.4). Catalysed by AMP nucleosidase: HRD69_15755; pyrimidine/purine-5'-nucleotide nucleosidase: HRD69_00460.
Hypoxanthine => IMP. IMP + Diphosphate <=> Hypoxanthine + 5-Phospho-alpha-D-ribose 1-diphosphate (R01132, EC 2.4.2.8). Catalysed by hypoxanthine phosphoribosyltransferase: hpt (HRD69_09320).
Adenine <=> Deoxyadenosine. Deoxyadenosine + Orthophosphate <=> Adenine + 2-Deoxy-D-ribose 1-phosphate (R02557, EC 2.4.2.1). Catalysed by purine-nucleoside phosphorylase: xapA; purine-nucleoside phosphorylase: deoD.
dAMP <=> dADP. ATP + dAMP <=> ADP + dADP (R01547, EC 2.7.4.3). Catalysed by adenylate kinase: adk.
dAMP <=> Deoxyadenosine. dAMP + H2O <=> Deoxyadenosine + Orthophosphate (R02088, EC 3.1.3.5, 3.1.3.89). Catalysed by 5'-nucleotidase: HRD69_11395; 5'/3'-nucleotidase: surE; 5'-deoxynucleotidase: yfbR (HRD69_11830); 5'-nucleotidase / UDP-sugar diphosphatase: HRD69_11045.
Deoxyadenosine => Deoxyinosine. Deoxyadenosine + H2O <=> Deoxyinosine + Ammonia (R02556, EC 3.5.4.4). Catalysed by adenosine deaminase: add.
Deoxyinosine <=> Hypoxanthine. Deoxyinosine + Orthophosphate <=> Hypoxanthine + 2-Deoxy-D-ribose 1-phosphate (R02748, EC 2.4.2.1). Catalysed by purine-nucleoside phosphorylase: xapA; purine-nucleoside phosphorylase: deoD.
AMP <=> Adenine. AMP + Diphosphate <=> Adenine + 5-Phospho-alpha-D-ribose 1-diphosphate (R00190, EC 2.4.2.7). Catalysed by adenine phosphoribosyltransferase: apt.
Inosine <=> IMP. ATP + Inosine <=> ADP + IMP (R01131, EC 2.7.1.73). Catalysed by inosine kinase: HRD69_11030.
Adenosine <=> Adenine. Adenosine + Orthophosphate <=> Adenine + alpha-D-Ribose 1-phosphate (R01561, EC 2.4.2.1). Catalysed by purine-nucleoside phosphorylase: xapA; purine-nucleoside phosphorylase: deoD; purine-nucleoside/S-methyl-5'-thioadenosine phosphorylase / adenosine deaminase: pgeF; purine/pyrimidine-nucleoside phosphorylase: ppnP.
Xanthine => Xanthosine 5'-phosphate. Xanthosine 5'-phosphate + Diphosphate <=> Xanthine + 5-Phospho-alpha-D-ribose 1-diphosphate (R02142, EC 2.4.2.22, 2.4.2.8). Catalysed by hypoxanthine phosphoribosyltransferase: hpt; xanthine phosphoribosyltransferase: gpt (HRD69_10335).
Xanthosine 5'-phosphate => Xanthosine. Xanthosine 5'-phosphate + H2O <=> Xanthosine + Orthophosphate (R02719, EC 3.1.3.5). Catalysed by 5'-nucleotidase: HRD69_11395; 5'/3'-nucleotidase: surE; 5'-nucleotidase / UDP-sugar diphosphatase: HRD69_11045.
Xanthosine <=> Xanthine. Xanthosine + Orthophosphate <=> Xanthine + alpha-D-Ribose 1-phosphate (R02297, EC 2.4.2.1). Catalysed by purine-nucleoside phosphorylase: xapA; purine-nucleoside phosphorylase: deoD; purine/pyrimidine-nucleoside phosphorylase: ppnP.
Urea => HCO3- + Ammonia. Urea + 2 H2O <=> HCO3- + 2 Ammonia (R13420, EC 3.5.1.5). Catalysed by urease subunit alpha: HRD69_00015; urease subunit beta: HRD69_00020; urease subunit gamma: HRD69_00025.
P1,P4-Bis(5'-adenosyl)tetraphosphate => ADP. P1,P4-Bis(5'-adenosyl)tetraphosphate + H2O <=> 2 ADP (R00125, EC 3.6.1.41). Catalysed by bis(5'-nucleosyl)-tetraphosphatase (symmetrical): apaH (HRD69_08890).
ATP => AMP. ATP + H2O <=> AMP + Diphosphate (R00087, EC 3.6.1.9). Catalysed by nucleoside triphosphate diphosphatase: mazG (HRD69_09490).
ATP => 3',5'-Cyclic AMP. ATP <=> 3',5'-Cyclic AMP + Diphosphate (R00089, EC 4.6.1.1). Catalysed by adenylate cyclase, class 1: HRD69_04235; adenylate cyclase, class 2: cyaB (HRD69_12455).
3',5'-Cyclic AMP => AMP. 3',5'-Cyclic AMP + H2O <=> AMP (R00191, EC 3.1.4.17, 3.1.4.53). Catalysed by 3',5'-cyclic-nucleotide phosphodiesterase: HRD69_11525; 3',5'-cyclic-AMP phosphodiesterase: cpdA (HRD69_01880).
ATP => dATP. ATP + Formate <=> dATP + CO2 + H2O (R11634, EC 1.1.98.6). Catalysed by ribonucleoside-triphosphate reductase (formate): nrdD (HRD69_08220).
GMP => IMP. IMP + Ammonia + NADP+ <=> GMP + NADPH + H+ (R01134, EC 1.7.1.7). Catalysed by GMP reductase: HRD69_09165.
GMP <=> Guanosine. ATP + Guanosine <=> ADP + GMP (R01228, EC 2.7.1.73). Catalysed by inosine kinase: HRD69_11030.
Guanine => GMP. GMP + Diphosphate <=> Guanine + 5-Phospho-alpha-D-ribose 1-diphosphate (R01229, EC 2.4.2.22, 2.4.2.8). Catalysed by hypoxanthine phosphoribosyltransferase: hpt; xanthine phosphoribosyltransferase: gpt.
dGTP => dGMP. dGTP + H2O <=> dGMP + Diphosphate (R01855, EC 3.6.1.-). Catalysed by XTP/dITP diphosphohydrolase: HRD69_01010.
dGMP <=> Deoxyguanosine. dGMP + H2O <=> Deoxyguanosine + Orthophosphate (R01968, EC 3.1.3.5, 3.1.3.89). Catalysed by 5'-nucleotidase: HRD69_11395; 5'/3'-nucleotidase: surE; 5'-deoxynucleotidase: yfbR; 5'-nucleotidase / UDP-sugar diphosphatase: HRD69_11045.
dGMP <=> dGDP. ATP + dGMP <=> ADP + dGDP (R02090, EC 2.7.4.8). Catalysed by guanylate kinase: gmk.
N6-Succino-2-amino-2'-deoxyadenylate => dZMP. N6-Succino-2-amino-2'-deoxyadenylate <=> dZMP + Fumarate (R12851, EC 4.3.2.2). Catalysed by adenylosuccinate lyase: purB.
dZMP => dZDP. dZMP + ATP <=> dZDP + ADP (R12852, EC 2.7.4.8). Catalysed by guanylate kinase: gmk.
dZDP => dZTP. dZDP + ATP <=> dZTP + ADP (R12853, EC 2.7.4.6). Catalysed by nucleoside-diphosphate kinase: ndk.
Deoxyguanosine <=> Guanine. Deoxyguanosine + Orthophosphate <=> Guanine + 2-Deoxy-D-ribose 1-phosphate (R01969, EC 2.4.2.1). Catalysed by purine-nucleoside phosphorylase: xapA; purine-nucleoside phosphorylase: deoD.
dGTP => Deoxyguanosine. dGTP + H2O <=> Deoxyguanosine + Triphosphate (R01856, EC 3.1.5.1). Catalysed by dGTPase: dgt (HRD69_09470).
GTP => GMP. GTP + H2O <=> GMP + Diphosphate (R00426, EC 3.6.1.9). Catalysed by nucleoside triphosphate diphosphatase: mazG.
GTP => Guanosine 3'-diphosphate 5'-triphosphate. ATP + GTP <=> AMP + Guanosine 3'-diphosphate 5'-triphosphate (R00429, EC 2.7.6.5). Catalysed by GTP pyrophosphokinase: relA (HRD69_09485); GTP diphosphokinase / guanosine-3',5'-bis(diphosphate) 3'-diphosphatase: spoT (HRD69_05160).
Guanosine 3'-diphosphate 5'-triphosphate <=> Guanosine 3',5'-bis(diphosphate). Guanosine 3'-diphosphate 5'-triphosphate + H2O <=> Guanosine 3',5'-bis(diphosphate) + Orthophosphate (R03409, EC 3.6.1.11, 3.6.1.40). Catalysed by exopolyphosphatase / guanosine-5'-triphosphate,3'-diphosphate pyrophosphatase: ppx (HRD69_04360), ppx (HRD69_19520).
Guanosine 3',5'-bis(diphosphate) <=> GDP. Guanosine 3',5'-bis(diphosphate) + H2O <=> GDP + Diphosphate (R00336, EC 3.1.7.2). Catalysed by GTP diphosphokinase / guanosine-3',5'-bis(diphosphate) 3'-diphosphatase: spoT.
GTP => 3',5'-Cyclic GMP. GTP <=> 3',5'-Cyclic GMP + Diphosphate (R00434, EC 4.6.1.1). Catalysed by adenylate cyclase, class 1: HRD69_04235; adenylate cyclase, class 2: cyaB.
3',5'-Cyclic GMP => GMP. 3',5'-Cyclic GMP + H2O <=> GMP (R01234, EC 3.1.4.17). Catalysed by 3',5'-cyclic-nucleotide phosphodiesterase: HRD69_11525.
GTP => dGTP. GTP + Formate <=> dGTP + CO2 + H2O (R11633, EC 1.1.98.6). Catalysed by ribonucleoside-triphosphate reductase (formate): nrdD.
ITP => IDP. ITP + H2O <=> IDP + Orthophosphate (R00719, EC 3.6.1.73). Catalysed by inosine/xanthosine triphosphatase: yjjX (HRD69_08715).
IDP <=> ITP. ATP + IDP <=> ADP + ITP (R00722, EC 2.7.4.6). Catalysed by nucleoside-diphosphate kinase: ndk.
ITP => IMP. ITP + H2O <=> IMP + Diphosphate (R00720, EC 3.6.1.66). Catalysed by XTP/dITP diphosphohydrolase: HRD69_01010; nucleoside triphosphate diphosphatase: mazG.
ADP-ribose => D-Ribose 5-phosphate. ADP-ribose + H2O <=> AMP + D-Ribose 5-phosphate (R01054, EC 3.6.1.13, 3.6.1.-). Catalysed by ADP-ribose diphosphatase: nudF (HRD69_01890); ADP compounds hydrolase: nudE (HRD69_06560).
alpha-D-Ribose 1-phosphate <=> D-Ribose 5-phosphate (R01057, EC 5.4.2.2, 5.4.2.7). Catalysed by phosphoglucomutase: pgm (HRD69_11465); phosphopentomutase: deoB (HRD69_08630), HRD69_10765.
XTP => Xanthosine 5'-phosphate. XTP + H2O <=> Xanthosine 5'-phosphate + Diphosphate (R02720, EC 3.6.1.66). Catalysed by XTP/dITP diphosphohydrolase: HRD69_01010.
dIDP <=> dITP. ATP + dIDP <=> ADP + dITP (R03530, EC 2.7.4.6). Catalysed by nucleoside-diphosphate kinase: ndk.
dITP => 2'-Deoxyinosine 5'-phosphate. dITP + H2O <=> 2'-Deoxyinosine 5'-phosphate + Diphosphate (R03531, EC 3.6.1.66). Catalysed by XTP/dITP diphosphohydrolase: HRD69_01010.
2',3'-Cyclic AMP => 3'-AMP. 2',3'-Cyclic AMP + H2O <=> 3'-AMP (R03537, EC 3.1.4.16). Catalysed by 2',3'-cyclic-nucleotide 2'-phosphodiesterase / 3'-nucleotidase: HRD69_07860, HRD69_11610.
3'-AMP => Adenosine. 3'-AMP + H2O <=> Adenosine + Orthophosphate (R01562, EC 3.1.3.6). Catalysed by 2',3'-cyclic-nucleotide 2'-phosphodiesterase / 3'-nucleotidase: HRD69_07860, HRD69_11610; 5'/3'-nucleotidase: surE.
2',3'-Cyclic GMP => Guanosine 3'-phosphate. 2',3'-Cyclic GMP + H2O <=> Guanosine 3'-phosphate (R05135, EC 3.1.4.16). Catalysed by 2',3'-cyclic-nucleotide 2'-phosphodiesterase / 3'-nucleotidase: HRD69_07860, HRD69_11610.
Guanosine 3'-phosphate => Guanosine. Guanosine 3'-phosphate + H2O <=> Guanosine + Orthophosphate (R02148, EC 3.1.3.6). Catalysed by 2',3'-cyclic-nucleotide 2'-phosphodiesterase / 3'-nucleotidase: HRD69_07860, HRD69_11610; 5'/3'-nucleotidase: surE.
Sulfate => Adenylyl sulfate. ATP + Sulfate <=> Diphosphate + Adenylyl sulfate (R00529, EC 2.7.7.4). Catalysed by sulfate adenylyltransferase subunit 1: cysN (HRD69_09565); sulfate adenylyltransferase subunit 2: cysD (HRD69_09560).
Adenylyl sulfate => 3'-Phosphoadenylyl sulfate. ATP + Adenylyl sulfate <=> ADP + 3'-Phosphoadenylyl sulfate (R00509, EC 2.7.1.25). Catalysed by adenylylsulfate kinase: cysC (HRD69_09570).

## Modules complete in this genome
De novo purine biosynthesis, PRPP + glutamine => IMP (M00048)
Adenine ribonucleotide biosynthesis, IMP => ADP,ATP (M00049)
Guanine ribonucleotide biosynthesis, IMP => GDP,GTP (M00050)
Deoxyribonucleotide biosynthesis, ADP/GDP/CDP/UDP => dATP/dGTP/dCTP/dUTP (M00053)
PRPP biosynthesis, ribose-5P => PRPP (M00005)
